Type III secretion system in endosymbiont of unidentified scaly snail isolate Monju

Genome GCF_000801295.1 (Gammaproteobacteria); 6 of 37 orthologous groups present.

- FlgN, Flagellar biosynthesis/type III secretory pathway chaperone FlgN (COG3418): EBS_RS03085 (WP_043107260.1, 160 aa)
- MltE, Lytic murein transglycosylase or regulatory protein (may contain LysM/invasin domain), includes type III secretion system proteins IagB/IpgF/YsaH (COG0741): EBS_RS06890 (WP_148307690.1, 149 aa)
- SctL, Flagellar biosynthesis/Type III secretion system stator protein FliH/YscL/OrgB/HrpE, SctL family (COG1317): EBS_RS05295 (WP_081999836.1, 230 aa)
- SctN, Flagellar biosynthesis/Type III secretion system ATPase FliI/YscN/InvC/EscN, SctN family (COG1157): EBS_RS05300 (WP_043107664.1, 454 aa)
- SctQ, Flagellar biosynthesis/Type III secretion system protein FliN/YscQ/SpaO/HrcQ, SctQ family (COG1886): EBS_RS08995 (WP_043108342.1, 138 aa)
- YlqH, Type III secretion system substrate exporter, FlhB-like (COG2257): EBS_RS07930 (WP_052199415.1, 102 aa)
Not found in this genome: LcrH (COG6021), LcrQ (COG6030), SctA (COG6009), SctB (COG6010), SctD (COG6011), SctE (COG5613), SctF (COG6012), SctG (COG3126), SctI (COG6013), SctJ (COG4669), SctK (COG6014), SctO (COG6015), SctP (COG6016), SctR (COG4790), SctS (COG4794), SctT (COG4791), SctU (COG4792), SctV (COG4789), SctW (COG6017), SycN (COG6023), TyeA (COG6024), YopE (COG6025), YopH (COG5599), YopM (COG4886), YopP (COG6026), YopR (COG6028), YopT (COG6029), YscB (COG6020), YscE (COG6019), YscG (COG6018), YscX (COG6022)
